# Cell cycle organisation > cytokinesis > cell-plate formation

Organism: Trifolium pratense
Source: MapMan bin assignment (PLAZA 5.0)

Cell cycle organisation > cytokinesis > cell-plate formation > protein kinase (alpha-AURORA/AUR) (1):
TPR.G12305

Cell cycle organisation > cytokinesis > cell-plate formation > alpha-AURORA kinase activator (TPXL2/3) (2):
TPR.G19589, TPR.G37583

Cell cycle organisation > cytokinesis > cell-plate formation > SNARE cell-plate vesicle fusion complex (11):
TPR.G28043, TPR.G11592, TPR.G20980, TPR.G18275, TPR.G17490, TPR.G15283, TPR.G29444, TPR.G17140, TPR.G25910, TPR.G27565, TPR.G15280

Cell cycle organisation > cytokinesis > cell-plate formation > cell-plate-SNARE assembly protein (SEC11/KEULE) (3):
- TPR.G37639
- TPR.G19567
- TPR.G9859

Cell cycle organisation > cytokinesis > cell-plate formation > cell plate maturation factor (AIR9) (2):
TPR.G28615 TPR.G28617

Cell cycle organisation > cytokinesis > cell-plate formation > phragmoplastin (DRP1) (8):
- TPR.G3421
- TPR.G36883
- TPR.G19254
- TPR.G19192
- TPR.G20611
- TPR.G21684
- TPR.G25594
- TPR.G17349

Cell cycle organisation > cytokinesis > cell-plate formation > phragmoplastin-interacting factor (PHIP1) (1):
TPR.G14004

Identifier: 13.4.2
Parent bin: Cell cycle organisation > cytokinesis
Child terms with annotated genes: Cell cycle organisation > cytokinesis > cell-plate formation > protein kinase (alpha-AURORA/AUR) (1); Cell cycle organisation > cytokinesis > cell-plate formation > alpha-AURORA kinase activator (TPXL2/3) (2); Cell cycle organisation > cytokinesis > cell-plate formation > SNARE cell-plate vesicle fusion complex (11); Cell cycle organisation > cytokinesis > cell-plate formation > cell-plate-SNARE assembly protein (SEC11/KEULE) (3); Cell cycle organisation > cytokinesis > cell-plate formation > cell plate maturation factor (AIR9) (2); Cell cycle organisation > cytokinesis > cell-plate formation > phragmoplastin (DRP1) (8); Cell cycle organisation > cytokinesis > cell-plate formation > phragmoplastin-interacting factor (PHIP1) (1)
